(R)-pantothenate biosynthesis in Flavobacterium xueshanense

Class: Cofactor biosynthesis. Proteins placed by automatic annotation (unreviewed entries).

Sub-pathway: (R)-pantoate from 3-methyl-2-oxobutanoate
Step 1 of 2: 3-methyl-2-oxobutanoate hydroxymethyltransferase (EC 2.1.2.11). Genes: panB (SAMN04488131_11540, A0A1I2HQY3)
  (6R)-5,10-methylene-5,6,7,8-tetrahydrofolate + 3-methyl-2-oxobutanoate + H2O = 2-dehydropantoate + (6S)-5,6,7,8-tetrahydrofolate [RHEA:11824]
Step 2 of 2: 2-dehydropantoate 2-reductase (EC 1.1.1.169). Genes: SAMN04488131_10756 (A0A1I2F905)
  (R)-pantoate + NADP(+) = 2-dehydropantoate + NADPH + H(+) [RHEA:16233]

Sub-pathway: beta-alanine from L-aspartate
Step 1 of 1: aspartate 1-decarboxylase (EC 4.1.1.11). Genes: panD (SAMN04488131_102149, A0A1I2AYP0)
  L-aspartate + H(+) = beta-alanine + CO2 [RHEA:19497]

Sub-pathway: (R)-pantothenate from (R)-pantoate and beta-alanine
Step 1 of 1: pantoate--beta-alanine ligase (AMP-forming) (EC 6.3.2.1). Genes: panC (SAMN04488131_102148, A0A1I2AYK7)
  (R)-pantoate + beta-alanine + ATP = (R)-pantothenate + AMP + diphosphate + H(+) [RHEA:10912]
